A KEGG organism pathway
Organism: Sinorhizobium sojae (Prokaryotes > Bacteria > Alphaproteobacteria > Sinorhizobium)
The steps and any description are KEGG's general ones. This genome's genes are matched to them by orthology.

Reactions
  L-Glutamate => L-Glutamyl-tRNA(Glu). tRNA(Glu) + L-Glutamate + ATP <=> L-Glutamyl-tRNA(Glu) + Diphosphate + AMP (R05578, EC 6.1.1.17). Catalysed by glutamyl-tRNA synthetase: SJ05684_c29190.

Other genes on the map
  SJ05684_c26190: tRNA-Ala [K14218]
  SJ05684_c15100: tRNA-Ala [K14218]
  SJ05684_c35880: tRNA-Ala [K14218]
  SJ05684_c29940: tRNA-Ala [K14218]
  SJ05684_c34430: tRNA-Ala [K14218]
  SJ05684_c00800: tRNA-Arg [K14219]
  SJ05684_c25050: tRNA-Arg [K14219]
  SJ05684_c14210: tRNA-Arg [K14219]
  SJ05684_c15040: tRNA-Asn [K14220]
  SJ05684_c09250: tRNA-Asp [K14221]
  SJ05684_c09240: tRNA-Asp [K14221]
  SJ05684_c15070: tRNA-Cys [K14222]
  SJ05684_c05540: tRNA-Gln [K14223]
  SJ05684_c03590: tRNA-Gln [K14223]
  SJ05684_c14100: tRNA-Glu [K14224]
  SJ05684_c14130: tRNA-Glu [K14224]
  SJ05684_c14110: tRNA-Glu [K14224]
  SJ05684_c14120: tRNA-Glu [K14224]
  SJ05684_c01330: tRNA-Gly [K14225]
  SJ05684_c31800: tRNA-Gly [K14225]
  SJ05684_c03190: tRNA-His [K14226]
  SJ05684_c26200: tRNA-Ile [K14227]
  SJ05684_c34420: tRNA-Ile [K14227]
  SJ05684_c29950: tRNA-Ile [K14227]
  SJ05684_c35960: tRNA-Leu [K14228]
  SJ05684_c13990: tRNA-Leu [K14228]
  SJ05684_c12180: tRNA-Leu [K14228]
  SJ05684_c14860: tRNA-Leu [K14228]
  SJ05684_c26500: tRNA-Leu [K14228]
  SJ05684_c14420: tRNA-Lys [K14229]
  SJ05684_c20630: tRNA-Lys [K14229]
  SJ05684_c29910: tRNA-Met [K14230]
  SJ05684_c34460: tRNA-Met [K14230]
  SJ05684_c26160: tRNA-Met [K14230]
  SJ05684_c27240: tRNA-Met [K14230]
  SJ05684_c23470: tRNA-Met [K14230]
  SJ05684_a39920: tRNA-Met [K14230]
  SJ05684_c02140: tRNA-Phe [K14231]
  SJ05684_c05570: tRNA-Pro [K14232]
  SJ05684_c14180: tRNA-Pro [K14232]
  SJ05684_c08770: tRNA-Pro [K14232]
  SJ05684_c06870: tRNA-Ser [K14233]
  SJ05684_c32190: tRNA-Ser [K14233]
  SJ05684_c35220: tRNA-Ser [K14233]
  SJ05684_c15110: tRNA-Ser [K14233]
  SJ05684_c01100: tRNA-Thr [K14234]
  SJ05684_c09960: tRNA-Thr [K14234]
  SJ05684_c02010: tRNA-Thr [K14234]
  SJ05684_c10970: tRNA-Trp [K14235]
  SJ05684_c10480: tRNA-Trp [K14235]
  SJ05684_c09230: tRNA-Val [K14237]
  SJ05684_c28440: tRNA-Val [K14237]
  SJ05684_c35150: Asp-tRNAAsn/Glu-tRNAGln amidotransferase
  SJ05684_c09770: Aspartyl-tRNA(Asn) amidotransferase subunit
  SJ05684_c09790: Aspartyl-tRNA(Asn) amidotransferase subunit
  SJ05684_c09760: Aspartyl-tRNA(Asn) amidotransferase subunit

The pathway described above: Aminoacyl-tRNA biosynthesis - Sinorhizobium sojae
KEGG pathway esj00970
Class: Genetic Information Processing > Translation
